Organism: Alkalicoccus urumqiensis. Proteins placed by automatic annotation (unreviewed entries).

Sub-pathway: betaine aldehyde from choline (cytochrome c reductase route)
Step 1 of 1: choline dehydrogenase (EC 1.1.99.1). Genes: betA (C6I21_08260, A0A2P6MHV7)
  choline + A = betaine aldehyde + AH2 [RHEA:17433]

Pathway: betaine biosynthesis via choline pathway (amine and polyamine biosynthesis) in Alkalicoccus urumqiensis.
